A KEGG organism pathway
Organism: Ehrlichia chaffeensis Liberty (Prokaryotes > Bacteria > Alphaproteobacteria > Ehrlichia)
Projected from a reference pathway through KEGG orthologs, so not all of it need apply to this organism.

[Genes]
  recJ (ECHLIB_0068): single-stranded-DNA-specific exonuclease RecJ [K07462; EC 3.1.-.-]
  ssb (ECHLIB_0324): single-stranded DNA-binding family protein [K03111]
  ECHLIB_1006: recF/RecN/SMC N terminal domain protein [K03629]
  recO (ECHLIB_0590): DNA repair protein RecO [K03584]
  recR (ECHLIB_0300): recombination protein RecR [K06187]
  recA (ECHLIB_0072): protein RecA [K03553]
  ECHLIB_0792: ruvA, C-terminal domain protein [K03550]
  ruvB (ECHLIB_0793): holliday junction DNA helicase RuvB [K03551; EC 5.6.2.4]
  ruvC (ECHLIB_0003): crossover junction endodeoxyribonuclease RuvC [K01159; EC 3.1.21.10]
  ECHLIB_1018: helicase conserved C-terminal domain protein [K03655; EC 5.6.2.4]
  dnaE1 (ECHLIB_0225): DNA polymerase III subunit alpha [K02337; EC 2.7.7.7]
  ECHLIB_0151: DNA polymerase III, beta subunit [K02338; EC 2.7.7.7]
  dnaX (ECHLIB_0018): DNA polymerase III, subunit gamma and tau [K02343; EC 2.7.7.7]
  holA (ECHLIB_0968): DNA polymerase III, delta subunit [K02340; EC 2.7.7.7]
  ECHLIB_0336: ATPase associated with various cellular activities family protein [K02341; EC 2.7.7.7]
  dnaQ (ECHLIB_0598): DNA polymerase III, epsilon subunit [K02342; EC 2.7.7.7]
  priA (ECHLIB_0642): primosomal protein N' [K04066; EC 5.6.2.4]

The pathway described above: Homologous recombination - Ehrlichia chaffeensis Liberty
KEGG pathway echl03440
Class: Genetic Information Processing > Replication and repair
